Organism: Mus musculus (translated from human by orthology)

Regulation collected from pathway and interaction resources:
- Daxx acts on [this gene product] [ACSN, HINT, HPRD, IntAct, SPIKE, Wang; PMID 16406523, 16680151, 18716620, 19216069, 20452955, 16845383, 18566590, 33961781, 36243803, 17145710]
- Gmps (GMP synthase [glutamine-hydrolyzing]) activates [this gene product] [BioGRID, ELM, HINT, Wang; PMID 19834552, 26046769, 19615732, 26496610, 36243803]
- Ppm1g (Protein phosphatase 1G) inhibits [this gene product] [HINT, SIGNOR; PMID 19615732, 22361354, 27880917, 35271311]
- Csnk2a1 (Casein kinase II subunit alpha) activates [this gene product] [BioGRID, HINT, PhosphoSite, SIGNOR, iPTMnet; PMID 28418900, 22361354, 17651432]
- Ar (Androgen receptor) regulates transcription of [this gene product] [HTRIdb; PMID 20610535]
- Atf1 (Cyclic AMP-dependent transcription factor ATF-1) induces transcription of [this gene product] [TRRUST, DoRothEA confidence D; PMID 7642633]
- Foxp3 (Forkhead box protein P3) regulates transcription of [this gene product] [HTRIdb; PMID 20554955]
- Npm1 (Nucleophosmin) induces transcription of [this gene product] [TRRUST; PMID 23183427]
- Sp1 induces transcription of [this gene product] [TRRUST, DoRothEA confidence D; PMID 7642633]
- Binding partners, no direction known: Acd [HPRD, SPIKE; PMID 16713569]; Arnt2 [HPRD, SPIKE; PMID 16713569]; Atg10 [SPIKE; PMID 20562859]; Atxn1 [ELM, HPRD, SPIKE; PMID 12093161, 16713569]; Bcor [HINT, HPRD, IntAct, Lit-BM-17, SPIKE; PMID 26496610, 35271311, 36243803, 16713569, 26687479]; Bend5 [HPRD, SPIKE; PMID 16713569]; Bmi1 [HINT, IntAct; PMID 20601937, 20800574]; Chek1 [BioGRID, HINT; PMID 25483066, 25086746]; Creb3l3 [HPRD, SPIKE; PMID 16713569]; Dnaja3 [HPRD, SPIKE; PMID 16713569]; Dnmt1 [ELM, HINT, Lit-BM-17; PMID 25960197, 19615732, 21045206, 21268065, 21745816, 25753001, 26496610, 22411829]; Ewsr1 [HPRD, SPIKE; PMID 16713569]; Ezh2 [BioGRID, HINT; PMID 37249558, 20800574, 31866294, 33849069]; Gm49325 [BioGRID, HINT; PMID 33006472, 26950370, 32786267]; Gm49486 [HPRD, SPIKE; PMID 16713569]; Hecw1 [HPRD, SPIKE; PMID 16713569]; Herpud1 [HPRD, SPIKE; PMID 16713569]; Htra2 [HPRD, SPIKE; PMID 16713569]; Ikbkg [BioGRID, InnateDB; PMID 24832601, 18952891]; Klhdc10 [SPIKE; PMID 20562859]; Klhl8 [HPRD, SPIKE; PMID 16713569]; Magee1 [HINT, HPRD, SPIKE; PMID 35044719, 16713569]; Mal [InnateDB, Lit-BM-17; PMID 21988832]; Mcmbp [HINT, Lit-BM-17; PMID 19615732, 24190967]; Myd88 [InnateDB, Lit-BM-17; PMID 21988832]; Necab2 [HPRD, SPIKE; PMID 16713569]; Peg3 [HPRD, SPIKE; PMID 16713569]; Phldb2 [HINT, Lit-BM-17; PMID 26496610, 21988832]; Plekho1 [HPRD, SPIKE; PMID 16713569, 17145710]; Ppl [HPRD, SPIKE; PMID 16713569]
- Binding partners, no direction known: Radil [HPRD, SPIKE; PMID 16713569]; Ring1 [HINT, IntAct; PMID 20601937, 20800574, 26496610]; Rnf2 [HINT, InnateDB, IntAct; PMID 20601937, 20800574, 26496610, 24457600]; Sh3glb1 [SPIKE; PMID 20562859]; Smad3 [HINT, InnateDB, Lit-BM-17; PMID 34580281, 18729074, 21988832]; Sumo2 [BioGRID, HINT; PMID 33006472, 26950370, 32786267]; Sumo3 [BioGRID, HINT; PMID 33006472, 26950370, 32786267]; Syvn1 [HPRD, SPIKE; PMID 16713569]; Tank [HPRD, SPIKE; PMID 11279055, 16713569]; Tbcb [HPRD, Lit-BM-17, SPIKE; PMID 16713569]; Tmpo [HINT, HPRD, Lit-BM-17, SPIKE; PMID 26496610, 36243803, 16713569]; Tmpo [HINT, HPRD, Lit-BM-17, SPIKE; PMID 26496610, 36243803, 16713569]; Traf1 [HPRD, SPIKE; PMID 11279055, 16713569]; Traf2 [HPRD, SPIKE; PMID 11279055, 16713569]; Traf3 [HPRD, SPIKE; PMID 11279055, 16713569]; Traf4 [HPRD, SPIKE; PMID 11279055, 16713569]; Traf5 [HPRD, SPIKE; PMID 11279055, 16713569]; Traf6 [HINT, HPRD, InnateDB, SPIKE; PMID 11279055, 18952891, 20622874, 16713569]; Trim27 [BioGRID, HINT, IntAct, Lit-BM-17; PMID 35753056, 26496610, 36243803, 24144979, 26365382, 23105109]; Ubb [HINT, Lit-BM-17; PMID 12507430, 27452404, 29249604]; Ubc [BioGRID, HINT; PMID 29056420, 29249604, 12507430, 14506283, 17651432, 20622874, 22195557, 27256865, 27501351, 29045385, 29576527, 30651545, 34129829, 34642328, 36114200]; Uhrf1 [BioGRID, ELM, HINT, Lit-BM-17; PMID 24013172, 36681316, 26046769, 21268065, 21745816, 26299963, 26496610, 22411829, 23297342]; [this gene product] [BioGRID, HINT, HPRD; PMID 16111684, 12507430, 15808506, 16402859, 26046769, 26299963, 27452404, 28325877, 29045385, 29045389, 29056421, 29166018, 29200206, 29249604, 29541367, 31866294, 32302140, 32497973, 36243803]; Wwp2 [HPRD, Lit-BM-17, SPIKE; PMID 16713569, 25071155]; Zmynd8 [HPRD, SPIKE; PMID 16713569]; Znf423 [HPRD, SPIKE; PMID 16713569]

Target: Usp7
Identifier: F8VPX1